# RNA processing > pre-mRNA splicing > U2-type-intron-specific major spliceosome > U1 small nuclear ribonucleoprotein particle (snRNP) > protein factor (U1C)

Organism: Tarenaya hassleriana
Source: MapMan bin assignment (PLAZA 5.0)

Genes assigned to this bin (2):
- THA.LOC104817532
- THA.LOC104826011

Identifier: 16.2.1.1.3
Parent bin: RNA processing > pre-mRNA splicing > U2-type-intron-specific major spliceosome > U1 small nuclear ribonucleoprotein particle (snRNP)
